Organism: Lupinus albus
Source: MapMan bin assignment (PLAZA 5.0)

Precursor Z (2):
Lalb_Chr01g0015151, Lalb_Chr06g0163941

Molybdopterin (3):
Lalb_Chr06g0173421, Lalb_Chr15g0079721, Lalb_Chr17g0348661

Ion insertion (1):
Lalb_Chr10g0105801

Modification (1):
Lalb_Chr01g0008201

MapMan bin: Coenzyme metabolism > molybdenum cofactor biosynthesis
Identifier: 7.1
Parent bin: Coenzyme metabolism
Child terms with annotated genes: Coenzyme metabolism > molybdenum cofactor biosynthesis > precursor Z biosynthesis (2); Coenzyme metabolism > molybdenum cofactor biosynthesis > molybdopterin biosynthesis (3); Coenzyme metabolism > molybdenum cofactor biosynthesis > molybdenum ion insertion (1); Coenzyme metabolism > molybdenum cofactor biosynthesis > modification (1)
